Protein neddylation in Leptonychotes weddellii

Class: Protein modification. Proteins placed by automatic annotation (unreviewed entries).

Other members. Genes: UBA3 (A0A2U3XY31), NAE1 (A0A7F8QMX0)
